Entner-Doudoroff pathway in Cellulomonas fimi ATCC 484

Genome GCF_000212695.1 (Actinomycetota); 1 of 1 orthologous groups present.

- Eda, 2-keto-3-deoxy-6-phosphogluconate aldolase (COG0800; EC 4.1.2.14): CELF_RS16615 (WP_013772429.1, 211 aa)
